One subsystem of Methanobrevibacter gottschalkii (mohammadrezazargar/cowmunity1.0), a genome-scale metabolic model of Methanobrevibacter gottschalkii: 5 reactions and 2 genes.
The model file names no subsystems; reactions are grouped by the subsystem or pathway that their identifiers have in BiGG, VMH, KEGG or MetaCyc, so a group may be only a fragment of its pathway.

reaction | equation | compartment | EC | gene rule | PMID
L-Leucine:2-oxoglutarate aminotransferase | 2-Oxoglutarate + L-Leucine ⇌ L-Glutamate + 4MOP | cytosol_0 | 2.6.1.42, 2.6.1.6, 2.6.1.67 | fig|190974.3.peg.1391 | -
L-Valine:2-oxoglutarate aminotransferase | 2-Oxoglutarate + L-Valine ⇌ L-Glutamate + 3-Methyl-2-oxobutanoate | cytosol_0 | 2.6.1.42, 2.6.1.6 | fig|190974.3.peg.1391 | -
L-Isoleucine:2-oxoglutarate aminotransferase | 2-Oxoglutarate + L-Isoleucine ⇌ L-Glutamate + 3MOP | cytosol_0 | 2.6.1.42 | fig|190974.3.peg.1391 | -
(2S,3S)-3-hydroxy-2-methylbutanoyl-CoA:NAD+ oxidoreductase | NAD + 2-methyl-3-hydroxy-butyryl-CoA ⇌ NADH + H+ + 2-Methylacetoacetyl-CoA | cytosol_0 | 1.1.1.178, 1.1.1.35 | (unknown gene and fig|190974.3.peg.775) or fig|190974.3.peg.775 | -
(S)-Methylmalonate semialdehyde:NAD+ oxidoreductase (CoA-propanoylating) | NAD + CoA + (2S)-2-methyl-3-oxopropanoate → NADH + CO2 + Propionyl-CoA | cytosol_0 | 1.2.1.27 | - | -

Genes: fig|190974.3.peg.1391, fig|190974.3.peg.775

Subsystem: Valine, leucine and isoleucine degradation